Phosphatidylglycerol biosynthesis in Aliikangiella marina

Class: Phospholipid metabolism. Proteins placed by automatic annotation (unreviewed entries).

Sub-pathway: phosphatidylglycerol from CDP-diacylglycerol
Step 2 of 2: phosphatidylglycerophosphatase (EC 3.1.3.27). Genes: FLL45_14635 (A0A545TA48)
  a 1,2-diacyl-sn-glycero-3-phospho-(1'-sn-glycero-3'-phosphate) + H2O = a 1,2-diacyl-sn-glycero-3-phospho-(1'-sn-glycerol) + phosphate [RHEA:33751]
